# Nucleotide metabolism > purines > salvage pathway > hypoxanthine/guanine phosphoribosyltransferase

Organism: Capsicum annuum
Source: MapMan bin assignment (PLAZA 5.0)

Genes assigned to this bin (1):
- CAN.G1183.21

Identifier: 6.1.3.2
Parent bin: Nucleotide metabolism > purines > salvage pathway
